Phosphatidylethanolamine biosynthesis in Polynucleobacter tropicus

Class: Phospholipid metabolism. Proteins placed by automatic annotation (unreviewed entries).

Sub-pathway: phosphatidylethanolamine from CDP-diacylglycerol
Step 2 of 2: phosphatidylserine decarboxylase (EC 4.1.1.65). Genes: psd (DCO17_04720, A0A6M9Q030)
  a 1,2-diacyl-sn-glycero-3-phospho-L-serine + H(+) = a 1,2-diacyl-sn-glycero-3-phosphoethanolamine + CO2 [RHEA:20828]
